KDO(2)-lipid A biosynthesis in Moraxella bovoculi 237

Class: Glycolipid biosynthesis. Proteins placed by automatic annotation (unreviewed entries).

Other members. Genes: acpP (MBO_04394, A0A066UHF5)
